Homologous recombination - Enterobacter bugandensis
KEGG pathway ebg03440
Organism: Enterobacter bugandensis (Prokaryotes > Bacteria > Enterobacteria > Enterobacter)
Genes are placed on KEGG's reference pathway by orthology. The organism may not use every step.
Class: Genetic Information Processing > Replication and repair

Homologous recombination (HR) is essential for the accurate repair of DNA double-strand breaks (DSBs), potentially lethal lesions. HR takes place in the late S-G2 phase of the cell cycle and involves the generation of a single-stranded region of DNA, followed by strand invasion, formation of a Holliday junction, DNA synthesis using the intact strand as a template, branch migration and resolution. It is investigated that RecA/Rad51 family proteins play a central role. The breast cancer susceptibility protein Brca2 and the RecQ helicase BLM (Bloom syndrome mutated) are tumor suppressors that maintain genome integrity, at least in part, through HR.

Genes
* pnp (FAI37_09475): polyribonucleotide nucleotidyltransferase [K00962; EC 2.7.7.8]
* ruvC (FAI37_15500): crossover junction endodeoxyribonuclease RuvC [K01159; EC 3.1.21.10]
* dnaB (FAI37_05040): replicative DNA helicase [K02314; EC 5.6.2.3]
* dnaC (FAI37_03580): DNA replication protein DnaC [K02315]
* dnaG (FAI37_09975): DNA primase [K02316; EC 2.7.7.101]
* dnaT (FAI37_03575): DNA replication protein DnaT [K02317]
* polA (FAI37_06945): DNA polymerase I [K02335; EC 2.7.7.7]
* dnaE (FAI37_02475): DNA polymerase III subunit alpha [K02337; EC 2.7.7.7]
* dnaN (FAI37_06650): DNA polymerase III subunit beta [K02338; EC 2.7.7.7]
* holC (FAI37_09215): DNA polymerase III subunit chi [K02339; EC 2.7.7.7]
* holA (FAI37_00455): DNA polymerase III subunit delta [K02340; EC 2.7.7.7]
* holB (FAI37_20980): DNA polymerase III subunit delta' [K02341; EC 2.7.7.7]
* dnaQ (FAI37_02315): DNA polymerase III subunit epsilon [K02342; EC 2.7.7.7]
* FAI37_01310: DNA polymerase III subunit gamma\/tau [K02343; EC 2.7.7.7]
* FAI37_03490: DNA polymerase III subunit psi [K02344; EC 2.7.7.7]
* FAI37_15595: DNA polymerase III subunit theta [K02345; EC 2.7.7.7]
* priB (FAI37_04400): primosomal replication protein N [K02686]
* FAI37_20390: DNA topoisomerase III [K03169; EC 5.6.2.1]
* sbcC (FAI37_01775): DNA repair protein SbcC/Rad50 [K03546]
* sbcD (FAI37_01770): DNA repair protein SbcD/Mre11 [K03547]
* ruvA (FAI37_15505): holliday junction DNA helicase RuvA [K03550]
* ruvB (FAI37_15510): Holliday junction branch migration DNA helicase RuvB [K03551; EC 5.6.2.4]
* recA (FAI37_11655): recombination protein RecA [K03553]
* recX (FAI37_11660): regulatory protein [K03565]
* recD (FAI37_11120): exodeoxyribonuclease V subunit alpha [K03581; EC 3.1.11.5]
* recB (FAI37_11115): exodeoxyribonuclease V subunit beta [K03582; EC 3.1.11.5]
* recC (FAI37_11105): exodeoxyribonuclease V subunit gamma [K03583; EC 3.1.11.5]
* recO (FAI37_12380): DNA repair protein RecO (recombination protein O) [K03584]
* recF (FAI37_06645): DNA replication and repair protein RecF [K03629]
* recN (FAI37_12120): DNA repair protein RecN (Recombination protein N) [K03631]
* recQ (FAI37_07730): ATP-dependent DNA helicase RecQ [K03654; EC 5.6.2.4]
* recG (FAI37_06180): ATP-dependent DNA helicase RecG [K03655; EC 5.6.2.4]
* uvrD (FAI37_07700): DNA helicase II [K03657; EC 5.6.2.4]
* FAI37_12060: Fis family transcriptional regulator [K03657; EC 5.6.2.4]
* priA (FAI37_07325): primosomal protein N' [K04066; EC 5.6.2.4]
* priC (FAI37_01325): primosomal replication protein N'' [K04067]
* recR (FAI37_01300): recombination protein RecR [K06187]
* recJ (FAI37_10890): single-stranded-DNA-specific exonuclease [K07462; EC 3.1.-.-]
